Clusters of the STRING functional association network
Organism: Arabidopsis thaliana

CCAAT-binding factor complex: NFYB4, NFYB5, NFYB10, NFYC9, NFYA10, NFYB8, NFYA3, NFYA9, NFYB2, NFYC7, NFYA6, NFYA1, NFYA2, NFYB7, NFYB1, NFYC1, NFYA5, NFYC3
CCAAT-binding factor complex: NFYA10, NFYB8, NFYA3, NFYB2, NFYA1, NFYA2, NFYB7, NFYB1, NFYC1, NFYA5, NFYC3
CCAAT-Binding transcription Factor, and Transcription factor NFYB/HAP3: NFYA3, NFYB2, NFYA2, NFYB7, NFYA5, NFYC3
Mixed, incl. Protein import into chloroplast thylakoid membrane, and Protein export: SPD1, LETM1, CAO, VIPP1, CPFTSY, STIC2, FFC, SCY1, OXA1, T9J14.10, F3M18.3, SCO3, OBGL, ALB3, MUP24.17, SCO2, ALB4, TATA, F3M18.29, CPEFG, TATC, THF1, TATB
Mixed, incl. Protein heterotrimerization, and TAT protein transport complex: CAO, CPFTSY, STIC2, FFC, SCY1, OXA1, ALB3, ALB4, TATA, TATC, TATB
Protein Dr1 homolog, and Transcription factor CBF/NF-Y/archaeal histone domain: BTAF1, T20D1.10, DR1, NF-YB12, NF-YC11
Protein heterotrimerization, and Signal recognition particle binding: CAO, CPFTSY, FFC, SCY1, ALB3
Mixed, incl. Somatic embryogenesis, and Polyol transporter 1-6: LEC2, AGL15, KIN10, AIL6, SUC7, AIL5, BBM, WRI1, WOX9, NFYB6, DPBF2, PLT5, VAL1, NUC, RKD4, MYB118, FUS3, NFYB9, MYB89, PLT3
Mixed, incl. Somatic embryogenesis, and Regulation of ATP metabolic process: LEC2, AGL15, BBM, WRI1, WOX9, NFYB6, DPBF2, VAL1, RKD4, MYB118, NFYB9, MYB89
Regulation of ATP metabolic process, and Transcription factor NFYB/HAP3: LEC2, WRI1, NFYB6, DPBF2, NFYB9
Mixed, incl. Zinc finger, GATA-type, and BKI1/Probable membrane-associated kinase regulator 1/3/4: MAKR4, GATA9, RIC11, F13P17.19, AGD15, T22K7, MAKR1, CYP18-4, GATA21, MAKR6, AtGATA17L, GATA24, GATA3, GATA15, T19E23.9, Z97340.18, PILS4, ERF9, GLK2, RALFL34, GATA16, MAKR5, GATA17, NPF4.2, GATA29, GATA14, DTX36, MAKR2, GLK1, GATA22, MAKR3
Zinc finger, GATA-type, and BKI1/Probable membrane-associated kinase regulator 1/3/4: MAKR4, GATA9, AGD15, MAKR1, GATA21, MAKR6, GATA24, GATA3, GATA15, GLK2, MAKR5, GATA17, NPF4.2, GATA29, GATA14, MAKR2, GLK1, GATA22, MAKR3
Mixed, incl. Membrane-associated kinase regulator 2/5, and BKI1/Probable membrane-associated kinase regulator 1/3/4: MAKR4, GATA9, AGD15, MAKR1, MAKR6, MAKR5, GATA17, NPF4.2, GATA29, GATA14, MAKR2
Membrane-associated kinase regulator 2/5, and BKI1/Probable membrane-associated kinase regulator 1/3/4: MAKR4, MAKR1, MAKR6, MAKR5, MAKR2
Mixed, incl. Chloroplast elongation, and Transcription activator GLK1/2-like: GATA21, GATA24, GATA3, GATA15, GLK2, GLK1, GATA22
Mixed, incl. Cytokinin-induced F-Box protein AT3G44326-like, and GATA zinc finger: F13P17.19, T22K7, AtGATA17L, GATA16, DTX36
GAGA binding protein-like family, and Acetyltransferase (GNAT) domain: GATA4, BPC6, BPC4, Q9LJ90_ARATH, TRFL5
Mixed, incl. Homeobox KN domain, and Abaxial cell fate specification: KNATM, NAC098, ATHB-14, AS2, YAB1, ARF3, F10N7.160, AS1, TAX1, KNAT1, KNAT2, KNAT4, KNAT5, STM, BEL1, F10N7.130, ERF086, JAG, WOX1, KNAT6, YAB5, TCP4, KAN1, KAN3, BLH4, KAN2, RAX1, KAN4, LOB, NAC054, BLH10, MYB117, LSH4, BLH9, NAC031, BHLH52, WOX3, BLH7, BLH8, BLH2, YAB2, YAB3, 7SL2, ARF4
Abaxial cell fate specification, and Formation of anatomical boundary: NAC098, ATHB-14, AS2, YAB1, ARF3, AS1, TAX1, KNAT2, ERF086, JAG, WOX1, KNAT6, YAB5, TCP4, KAN1, KAN3, KAN2, RAX1, KAN4, LOB, NAC054, MYB117, LSH4, NAC031, WOX3, YAB2, YAB3, ARF4
Abaxial cell fate specification, and Protein WUSCHEL-like: NAC098, ATHB-14, AS2, YAB1, ARF3, AS1, KNAT2, JAG, WOX1, YAB5, TCP4, KAN1, KAN3, KAN2, KAN4, WOX3, YAB2, YAB3, ARF4
Abaxial cell fate specification, and Proximal/distal pattern formation: AS2, YAB1, ARF3, AS1, KNAT2, WOX1, YAB5, KAN1, KAN2, KAN4, YAB3, ARF4
Inflorescence meristem growth, and Proximal/distal pattern formation: AS2, YAB1, AS1, KNAT2, KAN1
Organ boundary specification between lateral organs and the meristem, and ELK domain: TAX1, KNAT6, NAC054, MYB117, LSH4, NAC031
Homeobox KN domain, and Leaf proximal/distal pattern formation: KNATM, KNAT1, KNAT5, STM, BEL1, BLH4, BLH10, BLH9, BHLH52, BLH7, BLH8, BLH2, 7SL2
The MEINOX region is comprised of two domains, KNOX1 and KNOX2. KNOX1 plays a role in suppressing target gene expression. KNOX2, essential for function, is thought to be necessary for homo-dimerisation PUBMED:11549765., and POX domain: KNATM, KNAT1, KNAT5, BEL1, BLH2
Mixed, incl. GTP1/OBG domain, and Palisade mesophyll development: SPD1, VIPP1, F3M18.3, SCO3, OBGL, MUP24.17, SCO2, F3M18.29, CPEFG, THF1
Mixed, incl. AAA domain-containing protein, R3H domain, and EFG, domain V: SPD1, SCO3, MUP24.17, SCO2, CPEFG
Ovate protein family, C-terminal, and Homeobox KN domain: OFP4, OFP12, OFP2, OFP11, BLH6, OFP9, KNAT3, OFP6, OFP17, OFP5, OFP13, OFP10, KNAT7, BLH3, OFP3, OFP1, OFP14, OFP15, BLH1, OFP16, OFP18, OFP7
DNA-binding domain, and Homeobox KN domain: OFP4, OFP2, BLH6, KNAT3, OFP5, OFP13, KNAT7, BLH3, OFP1, BLH1
DNA-binding domain, and Seed growth: OFP4, BLH6, KNAT7, BLH3, OFP1
Mixed, incl. Response to cytokine, and Response to continuous far red light stimulus by the high-irradiance response system: OFP2, KNAT3, OFP5, OFP13, BLH1
Ovate protein family, C-terminal: OFP12, OFP9, OFP17, OFP10, OFP14
Transcription factor, TCP, and SPEAR family: TCP12, TCP18, ABAP1, SPEAR2, SRFR1, EML3, EDM2, ATHB-40, TCP9, TCP10, CDT1, AGDP1, SPEAR3, SPEAR1, DUF7, SAP11, TCP2, TCP14, TCP24, TCP22, TCP15, EML2, TCP6, TCP5, TCP7, TCP21, AGD12, TCP1, TCP17, TCP23, TCP19, ATHB-53, DOF3.2, TCP16, TCP3, TCP13, SPEAR4, TCP11, ATHB-21
Transcription factor, TCP, and SPEAR family: TCP12, TCP18, SPEAR2, SRFR1, ATHB-40, TCP9, TCP10, SPEAR3, SPEAR1, SAP11, TCP2, TCP14, TCP22, TCP15, TCP6, TCP5, TCP7, TCP21, TCP1, TCP17, TCP23, TCP19, ATHB-53, DOF3.2, TCP16, TCP3, TCP13, SPEAR4, TCP11, ATHB-21
Transcription factor, TCP: TCP12, SRFR1, TCP9, TCP10, SAP11, TCP2, TCP22, TCP15, TCP6, TCP5, TCP7, TCP21, TCP17, TCP23, TCP19, TCP16, TCP3, TCP13
Transcription factor, TCP: SRFR1, TCP10, TCP22, TCP15, TCP5, TCP7, TCP21, TCP17, TCP23, TCP19, TCP13
Transcription factor, TCP: TCP5, TCP7, TCP21, TCP17, TCP19
Mixed, incl. GTP1/OBG domain, and Palisade mesophyll development: VIPP1, F3M18.3, OBGL, F3M18.29, THF1
SPEAR family, and CYC/TB1, R domain: TCP18, SPEAR1, ATHB-53, SPEAR4, ATHB-21
Mixed, incl. Armadillo repeat protein ABAP1/ARIA, and Detoxification of copper ion: ABAP1, EML3, CDT1, DUF7, TCP24
